One subsystem of EMBL GEMs Aestuariivita atlantica 22II S11 z3, a genome-scale metabolic model of Aestuariivita atlantica 22II S11 z3: 11 reactions and 10 genes.
The model file names no subsystems; reactions are grouped by the subsystem or pathway that their identifiers have in BiGG, VMH, KEGG or MetaCyc, so a group may be only a fragment of its pathway.

1. Murein D,D-carboxypeptidase (murein5p3p) (periplasm), EC 3.4.16.4
   H2O + Two linked disacharide pentapeptide and tripeptide murein units (uncrosslinked, middle of chain) → D-Alanine + Two linked disacharide tetrapeptide and tripeptide murein units (uncrosslinked, middle of chain)  (periplasm)
   Genes: WP_050528817.1 or WP_050530346.1 or WP_082176210.1

2. Murein polymerizing transglycosylase
   2 Undecaprenyl-diphospho-N-acetylmuramoyl-(N-acetylglucosamine)-L-ala-D-glu-meso-2,6-diaminopimeloyl-D-ala-D-ala [cytosol] → 2 H+ [cytosol] + 2 Undecaprenyl diphosphate [cytosol] + Two linked disacharide pentapeptide murein units (uncrosslinked, middle of chain) [periplasm]
   Genes: WP_050528855.1 or WP_050529016.1 or WP_050529700.1 or WP_050531031.1 or (WP_050529923.1 and WP_050531031.1)

3. Murein crosslinking transpeptidase 1A:(A2pm->D-ala) (periplasm)
   Two linked disacharide pentapeptide murein units (uncrosslinked, middle of chain) → D-Alanine + Two disacharide linked murein units, pentapeptide crosslinked tetrapeptide (A2pm->D-ala) (middle of chain)  (periplasm)
   Genes: WP_050528855.1 or WP_050531167.1

4. Murein D,D-carboxypeptidase (murein5px4p) (periplasm), EC 3.4.16.4
   H2O + Two disacharide linked murein units, pentapeptide crosslinked tetrapeptide (A2pm->D-ala) (middle of chain) → D-Alanine + Two disacharide linked murein units, tetrapeptide corsslinked tetrapeptide (A2pm->D-ala) (middle of chain)  (periplasm)
   Genes: WP_050528817.1 or WP_050530346.1 or WP_082176210.1

5. Murein crosslinking transpeptidase 1B:(A2pm->A2pm) (periplasm)
   Two linked disacharide pentapeptide murein units (uncrosslinked, middle of chain) → D-Alanyl-D-alanine + Two disacharide linked murein units, pentapeptide corsslinked tripeptide (A2pm->A2pm) (middle of chain)  (periplasm)
   Genes: WP_050531167.1

6. Murein L,D-carboxypeptidase (murein5px3p) (periplasm), EC 3.4.17.13
   H2O + Two disacharide linked murein units, pentapeptide corsslinked tripeptide (A2pm->A2pm) (middle of chain) → D-Alanyl-D-alanine + Two disacharide linked murein units, tripeptide crosslinked tripeptide (A2pm->A2pm) (middle of chain)  (periplasm)

7. Murein D,D-carboxypeptidase (murein5p5p) (periplasm), EC 3.4.16.4
   H2O + Two linked disacharide pentapeptide murein units (uncrosslinked, middle of chain) → D-Alanine + Two linked disacharide pentapeptide and tetrapeptide murein units (uncrosslinked, middle of chain)  (periplasm)
   Genes: WP_050528817.1 or WP_050530346.1 or WP_082176210.1

8. Murein D,D-carboxypeptidase (murein5p4p) (periplasm), EC 3.4.16.4
   H2O + Two linked disacharide pentapeptide and tetrapeptide murein units (uncrosslinked, middle of chain) → D-Alanine + Two linked disacharide tetrapeptide murein units (uncrosslinked, middle of chain)  (periplasm)
   Genes: WP_050528817.1 or WP_050530346.1 or WP_082176210.1

9. Murein polymerizing transglycosylase 2 (three linked units)
   Undecaprenyl-diphospho-N-acetylmuramoyl-(N-acetylglucosamine)-L-ala-D-glu-meso-2,6-diaminopimeloyl-D-ala-D-ala [cytosol] + Two linked disacharide pentapeptide murein units (uncrosslinked, middle of chain) [periplasm] → H+ [cytosol] + Undecaprenyl diphosphate [cytosol] + Three linked disacharide pentapeptide murein units (uncrosslinked, middle of chain) [periplasm]
   Genes: WP_050530791.1 or WP_050531031.1 or (WP_050529923.1 and WP_050531031.1)

10. Murein crosslinking transpeptidase 1A:(A2pm->D-ala) (periplasm)
   Three linked disacharide pentapeptide murein units (uncrosslinked, middle of chain) → 2 D-Alanine + Three disacharide linked murein units (pentapeptide crosslinked tetrapeptide (A2pm->D-ala) tetrapeptide corsslinked tetrapeptide (A2pm->D-ala)) (middle of chain)  (periplasm)
   Genes: WP_050528855.1 or WP_050531167.1

11. Murein D,D-carboxypeptidase (murein5px4px4p) (periplasm), EC 3.4.16.4
   H2O + Three disacharide linked murein units (pentapeptide crosslinked tetrapeptide (A2pm->D-ala) tetrapeptide corsslinked tetrapeptide (A2pm->D-ala)) (middle of chain) → D-Alanine + Three disacharide linked murein units (tetrapeptide crosslinked tetrapeptide (A2pm->D-ala) & tetrapeptide corsslinked tetrapeptide (A2pm->D-ala)) (middle of chain)  (periplasm)
   Genes: WP_050528817.1 or WP_050530346.1 or WP_082176210.1

Subsystem: Murein Biosynthesis